Organism: Ramlibacter tataouinensis. Proteins placed by automatic annotation (unreviewed entries).

Sub-pathway: pyridoxine 5'-phosphate from D-erythrose 4-phosphate
Step 3 of 5: phosphoserine transaminase (EC 2.6.1.52). Genes: serC (UC35_03115, A0A127JQ34)
  4-(phosphooxy)-L-threonine + 2-oxoglutarate = (R)-3-hydroxy-2-oxo-4-phosphooxybutanoate + L-glutamate [RHEA:16573]
  O-phospho-L-serine + 2-oxoglutarate = 3-phosphooxypyruvate + L-glutamate [RHEA:14329]
Step 5 of 5: pyridoxine 5'-phosphate synthase (EC 2.6.99.2). Genes: pdxJ (UC35_03390, A0A127JQ39)
  3-amino-2-oxopropyl phosphate + 1-deoxy-D-xylulose 5-phosphate = pyridoxine 5'-phosphate + phosphate + 2 H2O + H(+) [RHEA:15265]

Pathway: pyridoxine 5'-phosphate biosynthesis (cofactor biosynthesis) in Ramlibacter tataouinensis.
